Gut microbiome atlas model msp_0701: Reactions with no subsystem (part 1 of 2)
Organism: unclassified Pseudoflavonifractor (metagenomic species pangenome msp_0701)
429 reactions.

reaction | equation | compartment | EC | gene rule | PMID
CoA:NAD+ oxidoreductase | NADH + H+ + CoA-disulfide => NAD + 2 CoA | cytosol | 1.8.1.14 | - | -
Triphosphate phosphohydrolase | Phosphate + PPi => H2O + Triphosphate | cytosol | 3.6.1.25, 3.6.1.1 | - | -
ATP:polyphosphate phosphotransferase | ADP + H+ + Triphosphate => ATP + PPi | cytosol | 2.7.4.1 | - | -
adenylate kinase (Inorganic triphosphate) | AMP + H+ + Triphosphate <=> ADP + PPi | cytosol | 2.7.4.3 | - | -
Adenosine 3',5'-bisphosphate 3'(2')-phosphohydrolase | H2O + Adenosine 3-5-bisphosphate => Phosphate + AMP + H+ | cytosol | 3.1.3.7 | - | -
S-Adenosyl-L-homocysteine aminohydrolase | NH3 + S-Inosyl-L-homocysteine => H2O + S-Adenosyl-homocysteine + H+ | cytosol | 3.5.4.28 | - | -
uroporphyrinogen methyltransferase | 2 S-Adenosyl-L-methionine + UroporphyrinogenIII <=> 2 S-Adenosyl-homocysteine + 4 H+ + Sirohydrochlorin | cytosol | 2.1.1.107 | - | -
sirohydrochlorin ferrochelatase | Fe2+ + Sirohydrochlorin <=> 2 H+ + Siroheme | cytosol | - | - | -
Biomass_Bacteria | 54.613 H2O + 59.98 ATP + 0.001787 NAD + 4.5e-05 NADH + 0.000335 NADPH + 0.000112 NADP + 0.000168 CoA + 0.01128 NH3 + 0.000223 FAD + 0.000223 Pyridoxal phosphate + 0.000223 S-Adenosyl-L-methionine + 0.000279 Acetyl-CoA + 0.2557 L-Glutamate + 0.000223 Heme + 0.003008 Mn2+ + 0.5953 Glycine + 0.003008 Zn2+ + 0.4991 L-Alanine + 0.2091 GTP + 0.3334 L-Lysine + 0.2342 L-Aspartate + 0.000223 GSH + 0.00376 Sulfate + 0.2874 L-Arginine + 0.1298 CTP + 0.2557 L-Glutamine + 0.2097 L-Serine + 0.000223 TPP + 0.003008 Cu2+ + 0.1493 L-Methionine + 0.1401 UTP + 0.004512 Ca2+ + 0.05523 L-Tryptophan + 0.18 L-Phenylalanine + 0.134 L-Tyrosine + 3.1e-05 Malonyl-CoA + 9.8e-05 Succinyl-CoA + 0.08899 L-Cysteine + 0.000223 Tetrahydrofolate + 0.004512 Cl- + 0.4378 L-Leucine + 0.02481 dATP + 0.03327 Putrescine + 0.0921 L-Histidine + 0.000223 5-10-Methylenetetrahydrofolate + 0.2148 L-Proline + 0.2342 L-Asparagine + 0.003008 Co2+ + 0.4119 L-Valine + 0.2465 L-Threonine + 0.000223 10-Formyltetrahydrofolate + 0.000223 Chorismate + 0.000223 Riboflavin + 0.02561 dGTP + 0.007519 Mg + 0.006744 Spermidine + 0.2823 L-Isoleucine + 0.000223 5-Methyltetrahydrofolate + 0.02561 dCTP + 0.02481 TTP + 0.000223 Siroheme + 5.5e-05 Bactoprenyl diphosphate + 0.006767 Fe2+ + 0.006767 fe3 + 0.001345 two linked disacharide tripeptide murein units (uncrosslinked, middle of chain) + 0.000605 two disacharide linked murein units, tripeptide crosslinked tetrapeptide (A2pm->D-ala) (middle of chain) + 0.005381 two linked disacharide tetrapeptide murein units (uncrosslinked, middle of chain) + 0.005448 two disacharide linked murein units, tetrapeptide corsslinked tetrapeptide (A2pm->D-ala) (middle of chain) + 0.000673 three disacharide linked murein units (tetrapeptide crosslinked tetrapeptide (A2pm->D-ala) & tetrapeptide corsslinked tetrapeptide (A2pm->D-ala)) (middle of chain) => 59.81 ADP + 58.8062 Phosphate + 0.7498 PPi + 59.81 H+ + Biomass | cytosol | - | - | -
Acetamide amidohydrolase | H2O + Acetamide => NH3 + Acetate | cytosol | 3.5.1.4 | - | -
Acyl-CoA:acetate CoA-transferase | Acetate + Acyl-CoA <=> Acetyl-CoA + Alkanate | cytosol | 2.8.3.8 | - | -
Acetyl-CoA:maltose O-acetyltransferase | Acetyl-CoA + Maltose => CoA + Acetyl-maltose | cytosol | 2.3.1.79 | - | -
Acetyl-CoA:kanamycin-B N6'-acetyltransferase | Acetyl-CoA + Bekanamycin => CoA + H+ + N6'-Acetylkanamycin-B | cytosol | 2.3.1.82 | - | -
Acetyl-CoA:chloramphenicol O3-acetyltransferase | Acetyl-CoA + Chloramphenicol => CoA + Chloramphenicol 3-acetate | cytosol | 2.3.1.28 | - | -
KAS8 | 14 NADPH + Acetyl-CoA + 20 H+ + 7 Malonyl-CoA => 6 H2O + 14 NADP + 8 CoA + 7 CO2 + Palmitate | cytosol | 2.3.1.41 | - | -
b-ketoacyl synthetase (n-C14:0) | 12 NADPH + Acetyl-CoA + 17 H+ + 6 Malonyl-CoA => 5 H2O + 12 NADP + 7 CoA + 6 CO2 + Myristic acid | cytosol | 2.3.1.41 | - | -
Acyl-CoA:beta-D-galactoside 6-acetyltransferase | Acetyl-CoA + beta-D-Galactoside => CoA + 6-Acetyl-beta-D-galactoside | cytosol | 2.3.1.18 | - | -
Acetyl-CoA:carbon-dioxide ligase (ADP-forming) | Acetyl-CoA + Carboxybiotin-carboxyl-carrier protein => Malonyl-CoA + Holo-[carboxylase] | cytosol | 6.4.1.2 | - | -
KAS1 | 10 NADPH + 14 H+ + 5 Malonyl-CoA + Isobutyryl-CoA => 4 H2O + 10 NADP + 6 CoA + 5 CO2 + fa1 | cytosol | 2.3.1.41 | - | -
FACOAL140(ISO) | ATP + CoA + H+ + fa1 => PPi + AMP + fa1coa | cytosol | 6.2.1.3 | - | -
G3POA_BS | Glycerol-3-phosphate + 0.1 Palmitoyl-CoA + 0.03 strcoa + 0.03 Myristoyl-CoA + 0.07 fa11coa + 0.17 fa12coa + 0.01 fa1coa + 0.2 fa3coa + 0.34 fa4coa + 0.05 fa6coa <=> CoA + 0.01 1ag3p_BS | cytosol | 2.3.1.15 | - | -
glycerol-3-phosphate O-acyltransferase | Glycerol-3-phosphate + 0.1 Palmitoyl-CoA + 0.03 strcoa + 0.03 Myristoyl-CoA + 0.07 Iso-C17:0 CoA + 0.17 Anteiso-C17:0 CoA + 0.01 Iso-C14:0 CoA + 0.2 Iso-C15:0 CoA + 0.34 Anteiso-C15:0 CoA + 0.05 Iso-C16:0 CoA <=> CoA + 0.01 1ag3p_BS | cytosol | 2.3.1.15 | - | -
isotetradecanoyl-glycerol-3-phosphate O-acyltransferase | Glycerol-3-phosphate + fa1coa => CoA + 1-isotetradecanoyl-sn-glycerol 3-phosphate | cytosol | 2.3.1.15 | - | -
isotetradecanoyl-1-acylglycerol-3-phosphate O-acyltransferase | fa1coa + 1-isotetradecanoyl-sn-glycerol 3-phosphate => CoA + 1,2-diisotetradecanoyl-sn-glycerol 3-phosphate | cytosol | 2.3.1.51 | - | -
isotetradecanoyl-phosphatidate cytidylyltransferase | CTP + 1,2-diisotetradecanoyl-sn-glycerol 3-phosphate <=> PPi + CDP-1,2-diisotetradecanoylglycerol | cytosol | 2.7.7.41 | - | -
isotetradecanoyl-CDPdiacylglycerol:sn-glycerol-3-phosphate 3-phosphatidyltransferase | Glycerol-3-phosphate + CDP-1,2-diisotetradecanoylglycerol => CMP + Diisotetradecanoylphosphatidylglycerophosphate | cytosol | 2.7.8.5 | - | -
fatty-acid--CoA ligase (Iso-C14:0) | ATP + CoA + H+ + fa1 => PPi + AMP + Iso-C14:0 CoA | cytosol | 6.2.1.3 | - | -
KAS11 | 12 NADPH + 17 H+ + 6 Malonyl-CoA + Isovaleryl-CoA => 5 H2O + 12 NADP + 7 CoA + 6 CO2 + fa11 | cytosol | 2.3.1.41 | - | -
FACOAL170(ISO) | ATP + CoA + H+ + fa11 => PPi + AMP + fa11coa | cytosol | 6.2.1.3 | - | -
isoheptadecanoyl-glycerol-3-phosphate O-acyltransferase | Glycerol-3-phosphate + fa11coa => CoA + 1-isoheptadecanoyl-sn-glycerol 3-phosphate | cytosol | 2.3.1.15 | - | -
isoheptadecanoyl-1-acylglycerol-3-phosphate O-acyltransferase | fa11coa + 1-isoheptadecanoyl-sn-glycerol 3-phosphate => CoA + 1,2-diisoheptadecanoyl-sn-glycerol 3-phosphate | cytosol | 2.3.1.51 | - | -
isoheptadecanoyl-phosphatidate cytidylyltransferase | CTP + 1,2-diisoheptadecanoyl-sn-glycerol 3-phosphate <=> PPi + CDP-1,2-diisoheptadecanoylglycerol | cytosol | 2.7.7.41 | - | -
isoheptadecanoyl-CDPdiacylglycerol:sn-glycerol-3-phosphate 3-phosphatidyltransferase | Glycerol-3-phosphate + CDP-1,2-diisoheptadecanoylglycerol => CMP + Diisoheptadecanoylphosphatidylglycerophosphate | cytosol | 2.7.8.5 | - | -
fatty-acid--CoA ligase (Iso-C17:0) | ATP + CoA + H+ + fa11 => PPi + AMP + Iso-C17:0 CoA | cytosol | 6.2.1.3 | - | -
KAS12 | 12 NADPH + 17 H+ + 6 Malonyl-CoA + 2-Methylbutyryl-CoA => 5 H2O + 12 NADP + 7 CoA + 6 CO2 + fa12 | cytosol | 2.3.1.41 | - | -
FACOAL170(anteiso) | ATP + CoA + H+ + fa12 => PPi + AMP + fa12coa | cytosol | 6.2.1.3 | - | -
anteisoheptadecanoyl-glycerol-3-phosphate O-acyltransferase | Glycerol-3-phosphate + fa12coa => CoA + 1-anteisoheptadecanoyl-sn-glycerol 3-phosphate | cytosol | 2.3.1.15 | - | -
anteisoheptadecanoyl-1-acylglycerol-3-phosphate O-acyltransferase | fa12coa + 1-anteisoheptadecanoyl-sn-glycerol 3-phosphate => CoA + 1,2-dianteisoheptadecanoyl-sn-glycerol 3-phosphate | cytosol | 2.3.1.51 | - | -
anteisoheptadecanoyl-phosphatidate cytidylyltransferase | CTP + 1,2-dianteisoheptadecanoyl-sn-glycerol 3-phosphate <=> PPi + CDP-1,2-dianteisoheptadecanoylglycerol | cytosol | 2.7.7.41 | - | -
anteisoheptadecanoyl-CDPdiacylglycerol:sn-glycerol-3-phosphate 3-phosphatidyltransferase | Glycerol-3-phosphate + CDP-1,2-dianteisoheptadecanoylglycerol => CMP + Dianteisoheptadecanoylphosphatidylglycerophosphate | cytosol | 2.7.8.5 | - | -
fatty-acid--CoA ligase (anteiso-C17:0) | ATP + CoA + H+ + fa12 => PPi + AMP + Anteiso-C17:0 CoA | cytosol | 6.2.1.3 | - | -
KAS3 | 10 NADPH + 14 H+ + 5 Malonyl-CoA + Isovaleryl-CoA => 4 H2O + 10 NADP + 6 CoA + 5 CO2 + fa3 | cytosol | 2.3.1.41 | - | -
FACOAL150(ISO) | ATP + CoA + H+ + fa3 => PPi + AMP + fa3coa | cytosol | 6.2.1.3 | - | -
isopentadecanoyl-glycerol-3-phosphate O-acyltransferase | Glycerol-3-phosphate + fa3coa => CoA + 1-isopentadecanoyl-sn-glycerol 3-phosphate | cytosol | 2.3.1.15 | - | -
isopentadecanoyl-1-acylglycerol-3-phosphate O-acyltransferase | fa3coa + 1-isopentadecanoyl-sn-glycerol 3-phosphate => CoA + 1,2-diisopentadecanoyl-sn-glycerol 3-phosphate | cytosol | 2.3.1.51 | - | -
isopentadecanoyl-phosphatidate cytidylyltransferase | CTP + 1,2-diisopentadecanoyl-sn-glycerol 3-phosphate <=> PPi + CDP-1,2-diisopentadecanoylglycerol | cytosol | 2.7.7.41 | - | -
isopentadecanoyl-CDPdiacylglycerol:sn-glycerol-3-phosphate 3-phosphatidyltransferase | Glycerol-3-phosphate + CDP-1,2-diisopentadecanoylglycerol => CMP + Diisopentadecanoylphosphatidylglycerophosphate | cytosol | 2.7.8.5 | - | -
fatty-acid--CoA ligase (Iso-C15:0) | ATP + CoA + H+ + fa3 => PPi + AMP + Iso-C15:0 CoA | cytosol | 6.2.1.3 | - | -
KAS4 | 10 NADPH + 14 H+ + 5 Malonyl-CoA + 2-Methylbutyryl-CoA => 4 H2O + 10 NADP + 6 CoA + 5 CO2 + fa4 | cytosol | 2.3.1.41 | - | -
FACOAL150(anteiso) | ATP + CoA + H+ + fa4 => PPi + AMP + fa4coa | cytosol | 6.2.1.3 | - | -
anteisopentadecanoyl-glycerol-3-phosphate O-acyltransferase | Glycerol-3-phosphate + fa4coa => CoA + 1-anteisopentadecanoyl-sn-glycerol 3-phosphate | cytosol | 2.3.1.15 | - | -
anteisopentadecanoyl-1-acylglycerol-3-phosphate O-acyltransferase | fa4coa + 1-anteisopentadecanoyl-sn-glycerol 3-phosphate => CoA + 1,2-dianteisopentadecanoyl-sn-glycerol 3-phosphate | cytosol | 2.3.1.51 | - | -
anteisopentadecanoyl-phosphatidate cytidylyltransferase | CTP + 1,2-dianteisopentadecanoyl-sn-glycerol 3-phosphate <=> PPi + CDP-1,2-dianteisopentadecanoylglycerol | cytosol | 2.7.7.41 | - | -
anteisopentadecanoyl-CDPdiacylglycerol:sn-glycerol-3-phosphate 3-phosphatidyltransferase | Glycerol-3-phosphate + CDP-1,2-dianteisopentadecanoylglycerol => CMP + Dianteisopentadecanoylphosphatidylglycerophosphate | cytosol | 2.7.8.5 | - | -
fatty-acid--CoA ligase (anteiso-C15:0) | ATP + CoA + H+ + fa4 => PPi + AMP + Anteiso-C15:0 CoA | cytosol | 6.2.1.3 | - | -
KAS6 | 12 NADPH + 17 H+ + 6 Malonyl-CoA + Isobutyryl-CoA => 5 H2O + 12 NADP + 7 CoA + 6 CO2 + fa6 | cytosol | 2.3.1.41 | - | -
FACOAL160(ISO) | ATP + CoA + H+ + fa6 => PPi + AMP + fa6coa | cytosol | 6.2.1.3 | - | -
isohexadecanoyl-glycerol-3-phosphate O-acyltransferase | Glycerol-3-phosphate + fa6coa => CoA + 1-isohexadecanoyl-sn-glycerol 3-phosphate | cytosol | 2.3.1.15 | - | -
isohexadecanoyl-1-acylglycerol-3-phosphate O-acyltransferase | fa6coa + 1-isohexadecanoyl-sn-glycerol 3-phosphate => CoA + 1,2-diisohexadecanoyl-sn-glycerol 3-phosphate | cytosol | 2.3.1.51 | - | -
isohexadecanoyl-phosphatidate cytidylyltransferase | CTP + 1,2-diisohexadecanoyl-sn-glycerol 3-phosphate <=> PPi + CDP-1,2-diisohexadecanoylglycerol | cytosol | 2.7.7.41 | - | -
isohexadecanoyl-CDPdiacylglycerol:sn-glycerol-3-phosphate 3-phosphatidyltransferase | Glycerol-3-phosphate + CDP-1,2-diisohexadecanoylglycerol => CMP + Diisohexadecanoylphosphatidylglycerophosphate | cytosol | 2.7.8.5 | - | -
fatty-acid--CoA ligase (Iso-C16:0) | ATP + CoA + H+ + fa6 => PPi + AMP + Iso-C16:0 CoA | cytosol | 6.2.1.3 | - | -
b-ketoacyl synthetase (Anteiso-C17:1) | 11 NADPH + 16 H+ + 6 Malonyl-CoA + 2-Methylbutyryl-CoA <=> 5 H2O + 11 NADP + 7 CoA + 6 CO2 + Fatty acid (Anteiso-C17:1) | cytosol | 2.3.1.41 | - | -
fatty-acid--CoA ligase (anteiso-C17:1) | ATP + CoA + Fatty acid (Anteiso-C17:1) => PPi + AMP + Anteiso-C17:1 CoA | cytosol | 6.2.1.3 | - | -
b-ketoacyl synthetase (n-C18:0) | 16 NADPH + Acetyl-CoA + 23 H+ + 8 Malonyl-CoA => 7 H2O + 16 NADP + 9 CoA + 8 CO2 + ocdca | cytosol | 2.3.1.41 | - | -
fatty-acid-CoA ligase (octadecanoate transport via vectoral Co-A coupling) | ATP + CoA + H+ + ocdca => PPi + AMP + strcoa | cytosol | 6.2.1.3 | - | -
stearoyl-1-acylglycerol-3-phosphate O-acyltransferase | strcoa + 1-octadecanoyl-sn-glycerol 3-phosphate => CoA + 1,2-dioctadecanoyl-sn-glycerol 3-phosphate | cytosol | 2.3.1.51 | - | -
CDP-diacylglycerol synthetase (n-C18:0) | CTP + 1,2-dioctadecanoyl-sn-glycerol 3-phosphate <=> PPi + CDP-1,2-dioctadecanoylglycerol | cytosol | 2.7.7.41 | - | -
Phosphatidylglycerol synthase (n-C18:0) | Glycerol-3-phosphate + CDP-1,2-dioctadecanoylglycerol <=> CMP + Phosphatidylglycerophosphate dioctadecanoyl | cytosol | 2.7.8.5 | - | -
b-ketoacyl synthetase (n-C18:1) | 15 NADPH + Acetyl-CoA + 22 H+ + 8 Malonyl-CoA => 7 H2O + 15 NADP + 9 CoA + 8 CO2 + octadecenoate | cytosol | 2.3.1.41 | - | -
fatty-acid-CoA ligase (octadecenoate transport via vectoral Co-A coupling) | ATP + CoA + H+ + octadecenoate => PPi + AMP + Octadecenoyl-CoA | cytosol | 6.2.1.3 | - | -
b-ketoacyl synthetase (Iso-C16:1) | 11 NADPH + 16 H+ + 6 Malonyl-CoA + Isobutyryl-CoA <=> 5 H2O + 11 NADP + 7 CoA + 6 CO2 + Fatty acid (Iso-C16:1) | cytosol | 2.3.1.41 | - | -
fatty-acid--CoA ligase (Iso-C16:1) | ATP + CoA + Fatty acid (Iso-C16:1) => PPi + AMP + Iso-C16:1 CoA | cytosol | 6.2.1.3 | - | -
b-ketoacyl synthetase (n-C16:1) | 13 NADPH + Acetyl-CoA + 19 H+ + 7 Malonyl-CoA => 6 H2O + 13 NADP + 8 CoA + 7 CO2 + hexadecenoate | cytosol | 2.3.1.41 | - | -
fatty-acid-CoA ligase (hexadecenoate transport via vectoral Co-A coupling) | ATP + CoA + H+ + hexadecenoate => PPi + AMP + Hexadecenoyl-CoA | cytosol | 6.2.1.3 | - | -
b-ketoacyl synthetase (Iso-C17:1) | 11 NADPH + 16 H+ + 6 Malonyl-CoA + Isovaleryl-CoA <=> 5 H2O + 11 NADP + 7 CoA + 6 CO2 + Fatty acid (Iso-C17:1) | cytosol | 2.3.1.41 | - | -
fatty-acid--CoA ligase (Iso-C17:1) | ATP + CoA + Fatty acid (Iso-C17:1) => PPi + AMP + Iso-C17:1 CoA | cytosol | 6.2.1.3 | - | -
biotin-carboxyl-carrier-protein:carbon-dioxide ligase (ADP-forming) | ATP + H2CO3 + Holo-[carboxylase] <=> ADP + Phosphate + H+ + Carboxybiotin-carboxyl-carrier protein | cytosol | 6.3.4.14 | - | -
D-glucose O-acetyltransferase | Acetyl-CoA + D-Glucose => CoA + 6-Acetyl-D-glucose | cytosol | 2.3.1.79 | - | -
Acetyl-CoA:hexanoate-CoA transferase | Acetyl-CoA + Hexanoate <=> Acetate + Hexanoyl-CoA | cytosol | 2.8.3.8 | - | -
acetyl-[acyl-carrier-protein]: malonateS-[acyl-carrier-protein]transferase | Malonate + Acetyl-ACP <=> Acetate + Malonyl-acyl-carrierprotein- | cytosol | 2.3.1.187 | - | -
3-oxoacyl-[acyl-carrier-protein] synthase (n-C12:1) | H+ + Malonyl-acyl-carrierprotein- + cis-dec-3-enoyl-[acyl-carrier protein] => CO2 + ACP + 3-oxo-cis-dodec-5-enoyl-[acyl-carrier protein] | cytosol | 2.3.1.41 | - | -
tetradecanoyl-ACP:[acyl-carrier-protein] transferase | CoA + Myristoyl-ACP <=> Myristoyl-CoA + ACP | cytosol | 2.3.1.1 | - | -
myristoyl-glycerol-3-phosphate O-acyltransferase | Glycerol-3-phosphate + Myristoyl-CoA => CoA + 1-tetradecanoyl-sn-glycerol 3-phosphate | cytosol | 2.3.1.15 | - | -
1-tetradecanoyl-sn-glycerol 3-phosphate O-acyltransferase (n-C14:0) | Myristoyl-ACP + 1-tetradecanoyl-sn-glycerol 3-phosphate => ACP + 1,2-ditetradecanoyl-sn-glycerol 3-phosphate | cytosol | 2.3.1.51 | - | -
1-tetradec-7-enoyl-sn-glycerol 3-phosphate O-acyltransferase (n-C14:1) | Tetradecenoyl-ACP + 1-tetradec-7-enoyl-sn-glycerol 3-phosphate <=> ACP + 1,2-ditetradec-7-enoyl-sn-glycerol 3-phosphate | cytosol | 2.3.1.51 | - | -
1-octadec-7-enoyl-sn-glycerol 3-phosphate O-acyltransferase (n-C18:1) | Octadecenoyl-ACP + 1-octadec-11-enoyl-sn-glycerol 3-phosphate <=> ACP + 1,2-dioctadec-11-enoyl-sn-glycerol 3-phosphate | cytosol | 2.3.1.51 | - | -
glycerol-3-phosphate acyltransferase (C14:1) | Glycerol-3-phosphate + Tetradecenoyl-ACP <=> ACP + 1-tetradec-7-enoyl-sn-glycerol 3-phosphate | cytosol | 2.3.1.15 | - | -
glycerol-3-phosphate acyltransferase (C18:1) | Glycerol-3-phosphate + Octadecenoyl-ACP <=> ACP + 1-octadec-11-enoyl-sn-glycerol 3-phosphate | cytosol | 2.3.1.15 | - | -
b-ketoacyl synthetase (Iso-C13:0) | 6 NADPH + 9 H+ + 3 Malonyl-acyl-carrierprotein- + Iso-C7:0 ACP <=> 3 H2O + 6 NADP + 3 CO2 + 3 ACP + Iso-C13:0 ACP | cytosol | 2.3.1.41 | - | -
b-ketoacyl synthetase (Iso-C14:0) | 8 NADPH + 12 H+ + 4 Malonyl-acyl-carrierprotein- + Iso-C6:0 ACP <=> 4 H2O + 8 NADP + 4 CO2 + 4 ACP + Iso-C14:0 ACP | cytosol | 2.3.1.41 | - | -
b-ketoacyl synthetase (Iso-C15:0) | 8 NADPH + 12 H+ + 4 Malonyl-acyl-carrierprotein- + Iso-C7:0 ACP <=> 4 H2O + 8 NADP + 4 CO2 + 4 ACP + iso-C15:0 ACP | cytosol | 2.3.1.41 | - | -
b-ketoacyl synthetase (C15:0) | 10 NADPH + 15 H+ + 5 Malonyl-acyl-carrierprotein- + Fatty Acid (n-C5:0 ACP) <=> 5 H2O + 10 NADP + 5 CO2 + 5 ACP + pentadecanoyl-ACP (n-C15:0ACP) | cytosol | 2.3.1.41 | - | -
b-ketoacyl synthetase (Iso-C16:0) | 10 NADPH + 15 H+ + 5 Malonyl-acyl-carrierprotein- + Iso-C6:0 ACP <=> 5 H2O + 10 NADP + 5 CO2 + 5 ACP + Iso-C16:0 ACP | cytosol | 2.3.1.41 | - | -
b-ketoacyl synthetase (Iso-C17:0) | 10 NADPH + 15 H+ + 5 Malonyl-acyl-carrierprotein- + Iso-C7:0 ACP <=> 5 H2O + 10 NADP + 5 CO2 + 5 ACP + Iso-C17:0 ACP | cytosol | 2.3.1.41 | - | -
b-ketoacyl synthetase (C17:0) | 12 NADPH + 18 H+ + 6 Malonyl-acyl-carrierprotein- + Fatty Acid (n-C5:0 ACP) <=> 6 H2O + 12 NADP + 6 CO2 + 6 ACP + heptadecanoyl-ACP (n-C17:0ACP) | cytosol | 2.3.1.41 | - | -
Lysophospholipase L1 (2-acylglycerophosphotidate, n-C18:1) (periplasm) | H2O + 1-octadec-11-enoyl-sn-glycerol 3-phosphate => H+ + Glycerol-3-phosphate + octadecenoate | cytosol | 3.1.1.5 | - | -
glycerol-3-phosphate acyltransferase (C12:0) | Glycerol-3-phosphate + Dodecanoyl-ACP => ACP + 1-dodecanoyl-sn-glycerol 3-phosphate | cytosol | 2.3.1.15 | - | -
1-tetradecanoyl-sn-glycerol 3-phosphate O-acyltransferase (n-C12:0) | Dodecanoyl-ACP + 1-dodecanoyl-sn-glycerol 3-phosphate => ACP + 1,2-didodecanoyl-sn-glycerol 3-phosphate | cytosol | 2.3.1.51 | - | -
CDP-diacylglycerol synthetase (n-C12:0) | CTP + 1,2-didodecanoyl-sn-glycerol 3-phosphate <=> PPi + CDP-1,2-didodecanoylglycerol | cytosol | 2.7.7.41 | - | -
Phosphatidylglycerol synthase (n-C12:0) | Glycerol-3-phosphate + CDP-1,2-didodecanoylglycerol <=> CMP + Phosphatidylglycerophosphate didodecanoyl | cytosol | 2.7.8.5 | - | -
Lysophospholipase L1 (2-acylglycerophosphotidate, n-C12:0) (periplasm) | H2O + 1-dodecanoyl-sn-glycerol 3-phosphate => H+ + Glycerol-3-phosphate + ddca | cytosol | 3.1.1.5 | - | -
glycerol-3-phosphate acyltransferase (C14:0) | Glycerol-3-phosphate + Myristoyl-ACP => ACP + 1-tetradecanoyl-sn-glycerol 3-phosphate | cytosol | 2.3.1.15 | - | -
Lysophospholipase L1 (2-acylglycerophosphotidate, n-C14:0) (periplasm) | H2O + 1-tetradecanoyl-sn-glycerol 3-phosphate => H+ + Glycerol-3-phosphate + Myristic acid | cytosol | 3.1.1.5 | - | -
glycerol-3-phosphate acyltransferase (C16:0) | Glycerol-3-phosphate + Palmitoyl-ACP => ACP + 1-hexadecanoyl-sn-glycerol 3-phosphate | cytosol | 2.3.1.15 | - | -
1-hexadecanoyl-sn-glycerol 3-phosphate O-acyltransferase (n-C16:0) | Palmitoyl-ACP + 1-hexadecanoyl-sn-glycerol 3-phosphate => ACP + 1,2-dihexadecanoyl-sn-glycerol 3-phosphate | cytosol | 2.3.1.51 | - | -
CDP-diacylglycerol synthetase (n-C16:0) | CTP + 1,2-dihexadecanoyl-sn-glycerol 3-phosphate <=> PPi + CDP-1,2-dihexadecanoylglycerol | cytosol | 2.7.7.41 | - | -
Phosphatidylglycerol synthase (n-C16:0) | Glycerol-3-phosphate + CDP-1,2-dihexadecanoylglycerol => CMP + Phosphatidylglycerophosphate dihexadecanoyl | cytosol | 2.7.8.5 | - | -
Lysophospholipase L1 (2-acylglycerophosphotidate, n-C16:0) (periplasm) | H2O + 1-hexadecanoyl-sn-glycerol 3-phosphate => H+ + Glycerol-3-phosphate + Palmitate | cytosol | 3.1.1.5 | - | -
glycerol-3-phosphate acyltransferase (C16:1) | Glycerol-3-phosphate + Hexadecenoyl-ACP => ACP + 1-hexadec-9-enoyl-sn-glycerol 3-phosphate | cytosol | 2.3.1.15 | - | -
1-hexadec-7-enoyl-sn-glycerol 3-phosphate O-acyltransferase (n-C16:1) | Hexadecenoyl-ACP + 1-hexadec-9-enoyl-sn-glycerol 3-phosphate => ACP + 1,2-dihexadec-9-enoyl-sn-glycerol 3-phosphate | cytosol | 2.3.1.51 | - | -
CDP-diacylglycerol synthetase (n-C16:1) | CTP + 1,2-dihexadec-9-enoyl-sn-glycerol 3-phosphate <=> PPi + CDP-1,2-dihexadec-9-enoylglycerol | cytosol | 2.7.7.41 | - | -
Phosphatidylglycerol synthase (n-C16:1) | Glycerol-3-phosphate + CDP-1,2-dihexadec-9-enoylglycerol <=> CMP + Phosphatidylglycerophosphate dihexadec-9-enoyl | cytosol | 2.7.8.5 | - | -
Lysophospholipase L1 (2-acylglycerophosphotidate, n-C16:1) (periplasm) | H2O + 1-hexadec-9-enoyl-sn-glycerol 3-phosphate => H+ + Glycerol-3-phosphate + hexadecenoate | cytosol | 3.1.1.5 | - | -
glycerol-3-phosphate acyltransferase (C18:0) | Glycerol-3-phosphate + Octadecanoyl-ACP => ACP + 1-octadecanoyl-sn-glycerol 3-phosphate | cytosol | 2.3.1.15 | - | -
1-octadecanoyl-sn-glycerol 3-phosphate O-acyltransferase (n-C18:0) | Octadecanoyl-ACP + 1-octadecanoyl-sn-glycerol 3-phosphate => ACP + 1,2-dioctadecanoyl-sn-glycerol 3-phosphate | cytosol | 2.3.1.51 | - | -
Lysophospholipase L1 (2-acylglycerophosphotidate, n-C18:0) (periplasm) | H2O + 1-octadecanoyl-sn-glycerol 3-phosphate => H+ + Glycerol-3-phosphate + ocdca | cytosol | 3.1.1.5 | - | -
Phosphatidylglycerol synthase (n-C14:0) | Glycerol-3-phosphate + CDP-1,2-ditetradecanoylglycerol <=> CMP + Phosphatidylglycerophosphate ditetradecanoyl | cytosol | 2.7.8.5 | - | -
Phosphatidylglycerol synthase (n-C14:1) | Glycerol-3-phosphate + CDP-1,2-ditetradec-7-enoylglycerol <=> CMP + Phosphatidylglycerophosphate ditetradec-7-enoyl | cytosol | 2.7.8.5 | - | -
Phosphatidylglycerol synthase (n-C18:1) | Glycerol-3-phosphate + CDP-1,2-dioctadec-11-enoylglycerol <=> CMP + Phosphatidylglycerophosphate dioctadec-11-enoyl | cytosol | 2.7.8.5 | - | -
palmitoyl-glycerol-3-phosphate O-acyltransferase | Glycerol-3-phosphate + Palmitoyl-CoA => CoA + 1-hexadecanoyl-sn-glycerol 3-phosphate | cytosol | 2.3.1.15 | - | -
palmitoyl-1-acylglycerol-3-phosphate O-acyltransferase | Palmitoyl-CoA + 1-hexadecanoyl-sn-glycerol 3-phosphate => CoA + 1,2-dihexadecanoyl-sn-glycerol 3-phosphate | cytosol | 2.3.1.51 | - | -
myristoyl-1-acylglycerol-3-phosphate O-acyltransferase | Myristoyl-CoA + 1-tetradecanoyl-sn-glycerol 3-phosphate => CoA + 1,2-ditetradecanoyl-sn-glycerol 3-phosphate | cytosol | 2.3.1.51 | - | -
CDP-diacylglycerol synthetase (n-C14:0) | CTP + 1,2-ditetradecanoyl-sn-glycerol 3-phosphate <=> PPi + CDP-1,2-ditetradecanoylglycerol | cytosol | 2.7.7.41 | - | -
fatty-acid-CoA ligase (dodecanoate transport via vectoral Co-A coupling) | ATP + CoA + H+ + ddca => PPi + AMP + Lauroyl-CoA | cytosol | 6.2.1.3 | - | -
Lysophospholipase L1 (2-acylglycerophosphotidate, n-C14:1) (periplasm) | H2O + 1-tetradec-7-enoyl-sn-glycerol 3-phosphate => H+ + Glycerol-3-phosphate + tetradecenoate | cytosol | 3.1.1.5 | - | -
fatty-acid-CoA ligase (tetradecenoate transport via vectoral Co-A coupling) | ATP + CoA + H+ + tetradecenoate => PPi + AMP + Tetradecenoyl-CoA | cytosol | 6.2.1.3 | - | -
CDP-diacylglycerol synthetase (n-C18:1) | CTP + 1,2-dioctadec-11-enoyl-sn-glycerol 3-phosphate <=> PPi + CDP-1,2-dioctadec-11-enoylglycerol | cytosol | 2.7.7.41 | - | -
CDP-diacylglycerol synthetase (n-C14:1) | CTP + 1,2-ditetradec-7-enoyl-sn-glycerol 3-phosphate <=> PPi + CDP-1,2-ditetradec-7-enoylglycerol | cytosol | 2.7.7.41 | - | -
3-oxoacyl-[acyl-carrier-protein] reductase (n-C12:1) | NADPH + H+ + 3-oxo-cis-dodec-5-enoyl-[acyl-carrier protein] => NADP + (R)-3-hydroxy-cis-dodec-5-enoyl-[acyl-carrier protein] | cytosol | 1.1.1.100 | - | -
3-oxoacyl-[acyl-carrier-protein] synthase (n-C14:1) | H+ + Malonyl-acyl-carrierprotein- + cis-dodec-5-enoyl-[acyl-carrier protein] => CO2 + ACP + 3-oxo-cis-myristol-7-eoyl-[acyl-carrier protein] | cytosol | 2.3.1.41 | - | -
3-oxoacyl-[acyl-carrier-protein] reductase (n-C14:1) | NADPH + H+ + 3-oxo-cis-myristol-7-eoyl-[acyl-carrier protein] => NADP + (R)-3-hydroxy-cis-myristol-7-eoyl-[acyl-carrier protein] | cytosol | 1.1.1.100 | - | -
3-oxoacyl-[acyl-carrier-protein] synthase (n-C16:1) | H+ + Malonyl-acyl-carrierprotein- + Tetradecenoyl-ACP => CO2 + ACP + 3-oxo-cis-palm-9-eoyl-[acyl-carrier protein] | cytosol | 2.3.1.41 | - | -
3-oxoacyl-[acyl-carrier-protein] reductase (n-C16:1) | NADPH + H+ + 3-oxo-cis-palm-9-eoyl-[acyl-carrier protein] => NADP + (R)-3-hydroxy-cis-palm-9-eoyl-[acyl-carrier protein] | cytosol | 1.1.1.100 | - | -
3-oxoacyl-[acyl-carrier-protein] synthase (n-C18:0) | H+ + Malonyl-acyl-carrierprotein- + Palmitoyl-ACP => CO2 + ACP + 3-Oxooctadecanoyl-[acyl-carrier protein] | cytosol | 2.3.1.41 | - | -
3-oxoacyl-[acyl-carrier-protein] reductase (n-C18:0) | NADPH + H+ + 3-Oxooctadecanoyl-[acyl-carrier protein] => NADP + R-3-Hydroxyoctadecanoyl-acyl-carrierprotein- | cytosol | 1.1.1.100 | - | -
3-oxoacyl-[acyl-carrier-protein] synthase (n-C18:1) | H+ + Malonyl-acyl-carrierprotein- + Hexadecenoyl-ACP => CO2 + ACP + 3-oxo-cis-vacc-11-enoyl-[acyl-carrier protein] | cytosol | 2.3.1.41 | - | -
3-oxoacyl-[acyl-carrier-protein] reductase (n-C18:1) | NADPH + H+ + 3-oxo-cis-vacc-11-enoyl-[acyl-carrier protein] => NADP + (R)-3-hydroxy-cis-vacc-11-enoyl-[acyl-carrier protein] | cytosol | 1.1.1.100 | - | -
Spermidine acetyltransferase (N8) | Acetyl-CoA + Spermidine => CoA + H+ + N8-Acetylspermidine | cytosol | 2.3.1.57 | - | -
Spermidine acetyltransferase (spermine) | 2 Acetyl-CoA + Spermine => 2 CoA + 2 H+ + N1,N12-Diacetylspermine | cytosol | 2.3.1.57 | - | -
ATP:D-fructose 6-phosphotransferase | ATP + D-Fructose => ADP + D-fructose-6-phosphate | cytosol | 2.7.1.1, 2.7.1.4 | - | -
Pyrophosphate:D-fructose-6-phosphate 1-phosphotransferase | PPi + D-fructose-6-phosphate => Phosphate + H+ + D-fructose-1,6-bisphosphate | cytosol | 2.7.1.90 | - | -
CTP:D-fructose-6-phosphate 1-phosphotransferase | CTP + D-fructose-6-phosphate => CDP + D-fructose-1,6-bisphosphate | cytosol | 2.7.1.11 | - | -
CTP:pyruvate O2-phosphotransferase | Phosphoenolpyruvate + CDP => Pyruvate + CTP | cytosol | 2.7.1.40 | - | -
Cystathionine L-homocysteine-lyase (deaminating) | H2O + Cystathionine <=> NH3 + Pyruvate + Homocysteine | cytosol | 4.4.1.8 | - | -
L-2,4-Diaminobutanoate:pyruvate aminotransferase | Pyruvate + L-2,4-Diaminobutyrate <=> L-Alanine + L-Aspartate4-semialdehyde | cytosol | 2.6.1.46 | - | -
N-Acetylmuramoyl-Ala amidohydrolase | H2O + N-Acetylmuramoyl-Ala <=> L-Alanine + N-Acetyl-D-muramoate | cytosol | 3.5.1.28 | - | -
N-Acetylmuramoyl-Ala amidohydrolase | H2O + N-Acetylmuramoyl-Ala <=> L-Alanine + N-Acetylmuramate | cytosol | 3.5.1.28 | - | -
2-Acetolactate pyruvate-lyase (carboxylating) | TPP + ALCTT <=> Pyruvate + 2-Hydroxyethyl-ThPP | cytosol | 2.2.1.6 | - | -
rxn05938 | CoA + Pyruvate + Oxidizedferredoxin => CO2 + Acetyl-CoA + H+ + Reducedferredoxin | cytosol | 1.2.7.1 | - | -
L-Glutamate:ferredoxin oxidoreductase (transaminating) | 2 L-Glutamate + Oxidizedferredoxin <=> 2-Oxoglutarate + L-Glutamine + 2 H+ + Reducedferredoxin | cytosol | 1.4.7.1 | - | -
4-Hydroxy-L-glutamate:2-oxoglutarate aminotransferase | 2-Oxoglutarate + 4-Hydroxy-L-glutamate <=> L-Glutamate + 4-Hydroxy-2-oxoglutarate | cytosol | 2.6.1.23, 2.6.1.1 | - | -
10-Formyltetrahydrofolate:L-glutamate ligase (ADP-forming) | ATP + L-Glutamate + 10-Formyltetrahydrofolate => ADP + Phosphate + H+ + 10-Formyl-THF-L-glutamate | cytosol | 6.3.2.12, 6.3.2.17 | - | -
10-Formyltetrahydrofolyl L-glutamate:L-glutamate gamma-ligase | ATP + L-Glutamate + 10-Formyl-THF-L-glutamate => ADP + Phosphate + H+ + 10-Formyl-THF-polyglutamate | cytosol | 6.3.2.17 | - | -
Oxalosuccinate:NADP+ oxidoreductase (decarboxylating) | NADPH + CO2 + 2-Oxoglutarate => NADP + 2 H+ + Oxalosuccinate | cytosol | 1.1.1.42 | - | -
rxn11732 | NADH + 2-Oxoglutarate + H+ => NAD + 2-Hydroxyglutarate | cytosol | 1.1.1.95 | - | -
Ferredoxin:NADP+ oxidoreductase | NADP + H+ + Reducedferredoxin <=> NADPH + Oxidizedferredoxin | cytosol | 1.18.1.2 | - | -
Reduced ferredoxin:H+ oxidoreductase | 2 Oxidizedferredoxin + H2 => 2 H+ + 2 Reducedferredoxin | cytosol | 1.12.7.2 | - | -
2-oxobutanoate:ferredoxin 2-oxidoreductase (CoA-propionylating) | CoA + 2-Oxobutyrate + Oxidizedferredoxin <=> CO2 + H+ + Propionyl-CoA + Reducedferredoxin | cytosol | 1.2.7.1, 1.2.7.2 | - | -
Phosphoenolpyruvate:protein-L-histidine N-pros-phosphotransferase | Pyruvate + H+ + Protein N-pros-phosphohistidine => Phosphoenolpyruvate + Protein histidine | cytosol | 2.7.3.9 | - | -
UTP:pyruvate O2-phosphotransferase | UDP + Phosphoenolpyruvate => Pyruvate + UTP | cytosol | 2.7.1.40 | - | -
PDH2 | CoA + Pyruvate + FMN + H+ => CO2 + Acetyl-CoA + FMNH2 | cytosol | 1.2.7.1 | - | -
TMDSf | 5-10-Methylenetetrahydrofolate + dUMP + FMNH2 <=> FMN + Tetrahydrofolate + dTMP | cytosol | 2.1.1.45 | - | -
rxn90004 | Pyruvate + dCTP <=> Phosphoenolpyruvate + dCDP | cytosol | 2.7.1.40 | - | -
ITP:pyruvate O2-phosphotransferase | Phosphoenolpyruvate + IDP => Pyruvate + ITP | cytosol | 2.7.1.40 | - | -
rxn90005 | Pyruvate + TTP <=> Phosphoenolpyruvate + dTDP | cytosol | 2.7.1.40 | - | -
ITP:D-fructose-6-phosphate 1-phosphotransferase | ITP + D-fructose-6-phosphate => IDP + D-fructose-1,6-bisphosphate | cytosol | 2.7.1.11 | - | -
adentylate kinase (ITP) | AMP + ITP <=> ADP + IDP | cytosol | 2.7.4.3 | - | -
ITP:Sedoheptulose 7-phosphate 1-phosphotransferase | ITP + Sedoheptulose7-phosphate => IDP + Sedoheptulose 1,7-bisphosphate | cytosol | 2.7.1.11 | - | -
UTP:D-fructose-6-phosphate 1-phosphotransferase | UTP + D-fructose-6-phosphate => UDP + D-fructose-1,6-bisphosphate | cytosol | 2.7.1.11 | - | -
UTP:Sedoheptulose 7-phosphate 1-phosphotransferase | UTP + Sedoheptulose7-phosphate => UDP + Sedoheptulose 1,7-bisphosphate | cytosol | 2.7.1.11 | - | -
UDP-N-acetylglucosamine diphosphorylase | UTP + N-Acetyl-D-glucosamine1-phosphate <=> PPi + UDP-N-acetyl-D-galactosamine | cytosol | 2.7.7.23 | - | -
UDP-N-acetyl-D-galactosamine pyrophosphohydrolase (periplasm) | H2O + UDP-N-acetyl-D-galactosamine => UMP + N-Acetyl-D-galactosamine 1-phosphate | cytosol | 3.6.1.45 | - | -
UDPMurAc(oyl-L-Ala-D-gamma-Glu-L-Lys-D-Ala-D-Ala):undecaprenyl- | Undecaprenylphosphate + UDP-N-acetylmuramoyl-L-alanyl-D-glutamyl-L-lysyl-D-alanyl-D-alanine <=> UMP + N-acetylmuramoyl-L-alanyl-D-glutamyl-L-lysyl-D-alanyl-D-alanine-diphosphoundecaprenol | cytosol | 2.7.8.13 | - | -
UDP-N-acetylglucosamine-N-acetylmuramyl-(pentapeptide)pyrophosphoryl-undecaprenol N-acetylglucosamine transferase | UDP-N-acetylglucosamine + N-acetylmuramoyl-L-alanyl-D-glutamyl-L-lysyl-D-alanyl-D-alanine-diphosphoundecaprenol <=> UDP + Undecaprenyl-diphospho-N-acetylmuramoyl-(N-acetylglucosamine)-L-alanyl-D-glutamyl-L-lysyl-D-alanyl-D-alanine | cytosol | 2.4.1.227 | - | -
Undecaprenyl-diphospho-N-acetylmuramoyl-(N-acetylglucosamine)- | ATP + NH3 + Undecaprenyl-diphospho-N-acetylmuramoyl-(N-acetylglucosamine)-L-alanyl-D-glutamyl-L-lysyl-D-alanyl-D-alanine => ADP + Phosphate + H+ + Undecaprenyl-diphospho-N-acetylmuramoyl-(N-acetylglucosamine)-L-alanyl-D-glutaminyl-L-lysyl-D-alanyl-D-alanine | cytosol | 6.3.1.2 | - | -
(S)-2-Aceto-2-hydroxybutanoate pyruvate-lyase (carboxylating) | 2-Oxobutyrate + 2-Hydroxyethyl-ThPP => TPP + 2-Aceto-2-hydroxybutanoate | cytosol | 2.2.1.6 | - | -
D-xylulose-5-phosphate:thiamin diphosphate | TPP + D-Xylulose5-phosphate <=> Glyceraldehyde3-phosphate + 2-(1,2-Dihydroxyethyl)-TPP | cytosol | 2.2.1.1, 2.2.1.3 | - | -
D-Sedoheptulose-7-phosphate:thiamin diphosphate | TPP + Sedoheptulose7-phosphate <=> ribose-5-phosphate + 2-(1,2-Dihydroxyethyl)-TPP | cytosol | 2.2.1.1 | - | -
thiamin diphosphatase, extracellular | 2 H2O + TPP => 2 Phosphate + 2 H+ + Thiamin | cytosol | 3.1.3.2 | - | -
CTP:Sedoheptulose 7-phosphate 1-phosphotransferase | CTP + Sedoheptulose7-phosphate => CDP + Sedoheptulose 1,7-bisphosphate | cytosol | 2.7.1.11 | - | -
ribonucleoside-triphosphate reductase (CTP) (flavodoxin) | CTP + flavodoxin (reduced) <=> H2O + dCTP + flavodoxin (oxidized) | cytosol | - | - | -
flavodoxin reductase (NADPH) | NADPH + H+ + flavodoxin (oxidized) <=> NADP + flavodoxin (reduced) | cytosol | 1.18.1.2 | - | -
ribonucleoside-triphosphate reductase (ATP) (flavodoxin) | ATP + flavodoxin (reduced) <=> H2O + dATP + flavodoxin (oxidized) | cytosol | - | - | -
rxn90003 | H+ + dATP + 3-Phosphoglycerate <=> dADP + 1,3-Bisphospho-D-glycerate | cytosol | 2.7.2.3 | - | -
rxn90002 | H+ + 3-Phosphoglycerate + dGTP <=> 1,3-Bisphospho-D-glycerate + dGDP | cytosol | 2.7.2.3 | - | -
phosphopantothenate-cysteine ligase | CTP + L-Cysteine + 4-phosphopantothenate => Phosphate + H+ + CDP + (R)-4'-Phosphopantothenoyl-L-cysteine | cytosol | 6.3.2.5 | - | -
D-Glucose-6-phosphate ketol-isomerase | D-glucose-6-phosphate <=> D-fructose-6-phosphate | cytosol | 5.3.1.9 | - | -
Glycerophosphodiester glycerophosphohydrolase | H2O + Glycerophosphodiester => Alcohol + Glycerol-3-phosphate | cytosol | 3.1.4.46 | - | -
thiol-containing-reductant:hydroperoxide oxidoreductase | H2O + Alcohol + R-S-S-R => 2 RSH + ROOH | cytosol | 1.11.1.15 | - | -
thiol-containing-reductant:hydroperoxide oxidoreductase | 2 RSH + ROOH <=> H2O + ROH + R-S-S-R | cytosol | 1.11.1.15 | - | -
Glycerone phosphate phosphohydrolase (alkaline optimum) | H2O + Glycerone-phosphate => Phosphate + H+ + Glycerone | cytosol | 3.1.3.1 | - | -
sn-Glycero-3-phospho-1-inositol glycerophosphohydrolase | H2O + sn-glycero-3-Phospho-1-inositol => Glycerol-3-phosphate + L-Inositol | cytosol | 3.1.4.44, 3.1.4.46 | - | -
S-(5-deoxy-D-ribos-5-yl)-L-homocysteine homocysteine-lyase | H2O + S-Ribosylhomocysteine => D-Ribose + Homocysteine | cytosol | 4.4.1.21 | - | -
N-D-ribosylpurine ribohydrolase | H2O + Nebularine <=> D-Ribose + Purine | cytosol | 3.2.2.1 | - | -
Purine nucleoside:orthophosphate ribosyltransferase | Phosphate + H+ + Nebularine <=> Purine + Ribose 1-phosphate | cytosol | 2.4.2.1 | - | -
citrate hydro-lyase | Citrate <=> Isocitrate | cytosol | 4.2.1.3 | - | -
N-Acyl-D-glutamate amidohydrolase | H2O + N-Acyl-D-glutamate => Carboxylic acid + D-Glutamate | cytosol | 3.5.1.82 | - | -
Lactose 6-phosphate galactohydrolase | H2O + Lactose-6-phosphate => Phosphate + H+ + LACT | cytosol | 3.2.1.23 | - | -
Lactose galactohydrolase | H2O + LACT => D-Glucose + Galactose | cytosol | 3.2.1.108, 3.2.1.23 | - | -
Amylomaltase (maltohexaose) | Maltose + Maltohexaose <=> D-Glucose + Maltoheptaose | cytosol | 2.4.1.25 | - | -
Glucokinase | ATP + D-Glucose => ADP + beta-D-Glucose 6-phosphate | cytosol | 2.7.1.2 | - | -
beta-glucosidase (methyl-alpha-D-glucoside) | H2O + alpha-Methyl-D-glucoside <=> D-Glucose + Methanol | cytosol | 3.2.1.21 | - | -
beta-glucosidase | H2O + beta-Methylglucoside <=> D-Glucose + Methanol | cytosol | 3.2.1.21 | - | -
aldose-1-epimerase | beta D-Galactose <=> Galactose | cytosol | 5.1.3.3 | - | -
3-Hydroxy-2-methylpropanoate:NAD+ oxidoreductase | NADH + H+ + 3-Oxo-2-methylpropanoate => NAD + 3-Hydroxyisobutyrate | cytosol | 1.1.1.31, 1.1.1.35 | - | -
succinyl-CoA:3-hydroxy-3-methylglutarate CoA-transferase | Succinyl-CoA + Meglutol <=> Succinate + HMG-CoA | cytosol | 2.8.3.13 | - | -
ATP:streptomycin 3''-adenylyltransferase | ATP + Streptomycin => PPi + 3''-Adenylylstreptomycin | cytosol | 2.7.7.47 | - | -
Shikimate:NADP+ 5-oxidoreductase | NADPH + H+ + 5-Dehydroshikimate => NADP + Shikimate | cytosol | 1.1.1.25 | - | -
Allantoin amidohydrolase | H2O + Allantoin => H+ + Allantoate | cytosol | 3.5.2.5 | - | -
D-O-Phosphoserine phosphohydrolase | H2O + D-O-Phosphoserine => Phosphate + H+ + D-Serine | cytosol | 3.1.3.3 | - | -
dTDPglucose 4-epimerase | dTDPglucose <=> dTDP-galactose | cytosol | 5.1.3.2 | - | -
2-Acetolactate methylmutase | 2-Oxo-3-hydroxyisovalerate => ALCTT | cytosol | 5.4.99.3, 1.1.1.86 | - | -
3'-Ribonucleotide phosphohydrolase | H2O + 3'-Ribonucleotide => Phosphate + H+ + Ribonucleoside | cytosol | 3.1.3.6 | - | -
(S)-2-methylbutanoyl-CoA:enzyme N6-(dihydrolipoyl)lysine | Dihydrolipoamide + 2-Methylbutyryl-CoA <=> CoA + S-(2-Methylbutanoyl)-dihydrolipoamide | cytosol | 2.3.1.168 | - | -
Nucleoside-2',3'-cyclic-phosphate 3'-nucleotidohydrolase | H2O + 2',3'-Cyclic nucleotide => Nucleoside 3'-phosphate | cytosol | 3.1.4.16 | - | -